KDO(2)-lipid A biosynthesis in Mesorhizobium helmanticense

Class: Glycolipid biosynthesis. Proteins placed by automatic annotation (unreviewed entries).

Other members. Genes: acpP (C9427_26850, A0A2T4INX1), C9427_16755 (A0A2T4IUB1)
